Dimethylallyl diphosphate biosynthesis in Cadophora malorum

Class: Isoprenoid biosynthesis. Proteins placed by automatic annotation (unreviewed entries).

Sub-pathway: dimethylallyl diphosphate from isopentenyl diphosphate
Step 1 of 1: isopentenyl-diphosphate Delta-isomerase (EC 5.3.3.2). Genes: IDI1 (IFR04_002187, A0A8H7WH22)
  isopentenyl diphosphate = dimethylallyl diphosphate [RHEA:23284]
